Organism: Acer truncatum
Source: MapMan bin assignment (PLAZA 5.0)

Regulatory component (2):
Atru.chr10.1973, Atru.chr11.5

MapMan bin: Cell cycle organisation > cytokinesis > phragmoplast disassembly > Katanin ATP-dependent microtubule severing complex
Identifier: 13.4.4.2
Parent bin: Cell cycle organisation > cytokinesis > phragmoplast disassembly
Child terms with annotated genes: Cell cycle organisation > cytokinesis > phragmoplast disassembly > Katanin ATP-dependent microtubule severing complex > regulatory component (2)
